Organism: Planomicrobium soli. Proteins placed by automatic annotation (unreviewed entries).

Member: glycerol-3-phosphate dehydrogenase [NAD(P)(+)] (EC 1.1.1.94); glycerol-3-phosphate dehydrogenase (NAD(+)) (EC 1.1.1.8). Genes: gpsA (B0H99_101232, A0A2P8H6W8)
  sn-glycerol 3-phosphate + NAD(+) = dihydroxyacetone phosphate + NADH + H(+) [RHEA:11092]
  sn-glycerol 3-phosphate + NADP(+) = dihydroxyacetone phosphate + NADPH + H(+) [RHEA:11096]
Member: heptaprenylglyceryl phosphate synthase (EC 2.5.1.n9). Genes: pcrB (B0H99_12118, A0A2P8FUY8)
  sn-glycerol 1-phosphate + all-trans-heptaprenyl diphosphate = 3-heptaprenyl-sn-glycero-1-phosphate + diphosphate [RHEA:33495]

Pathway: glycerophospholipid metabolism (membrane lipid metabolism) in Planomicrobium soli.
